# Cellular respiration > oxidative phosphorylation > cytochrome c reductase complex > component QCR10

Organism: Avicennia marina
Source: MapMan bin assignment (PLAZA 5.0)

Genes assigned to this bin (1):
- MSTRG.27254

Identifier: 2.4.3.9
Parent bin: Cellular respiration > oxidative phosphorylation > cytochrome c reductase complex
